3-phenylpropanoate degradation in Mycobacterium rhizamassiliense

Class: Aromatic compound metabolism. Proteins placed by automatic annotation (unreviewed entries).

Member: 3-(3-hydroxy-phenyl)propanoic acid hydroxylase (EC 1.14.13.127). Genes: mhpA (MRAB57_2371, A0A2U3NSR3)
  3-(3-hydroxyphenyl)propanoate + NADH + O2 + H(+) = 3-(2,3-dihydroxyphenyl)propanoate + NAD(+) + H2O [RHEA:24785]
  (2E)-3-(3-hydroxyphenyl)prop-2-enoate + NADH + O2 + H(+) = (2E)-3-(2,3-dihydroxyphenyl)prop-2-enoate + NAD(+) + H2O [RHEA:27846]
Member: 3-carboxyethylcatechol 2,3-dioxygenase (EC 1.13.11.16). Genes: mhpB (MRAB57_2372, A0A2U3NSS0)
  (2E)-3-(2,3-dihydroxyphenyl)prop-2-enoate + O2 = (2Z,4E,7E)-2-hydroxy-6-oxonona-2,4,7-trienedioate + H(+) [RHEA:25054]
  3-(2,3-dihydroxyphenyl)propanoate + O2 = (2Z,4E)-2-hydroxy-6-oxonona-2,4-dienedioate + H(+) [RHEA:23840]
